Organism: Solanum lycopersicum
Source: MapMan bin assignment (PLAZA 5.0)

Light-dependent (3):
POR2, LOC101248079, POR

Light-dependent chaperone (2):
- LOC101249520 (protein CHAPERONE-LIKE PROTEIN OF POR1, chloroplastic)
- LOC101267977 (protein CHAPERONE-LIKE PROTEIN OF POR1, chloroplastic)

MapMan bin: Coenzyme metabolism > chlorophyll metabolism > chlorophyll biosynthesis > protochlorophyllide oxidoreductase (POR) activities
Identifier: 7.13.1.4
Parent bin: Coenzyme metabolism > chlorophyll metabolism > chlorophyll biosynthesis
Child terms with annotated genes: Coenzyme metabolism > chlorophyll metabolism > chlorophyll biosynthesis > protochlorophyllide oxidoreductase (POR) activities > light-dependent POR (3); Coenzyme metabolism > chlorophyll metabolism > chlorophyll biosynthesis > protochlorophyllide oxidoreductase (POR) activities > light-dependent POR chaperone (CPP1) (2)
